# Selenocompound metabolism - Rufibacter sp. DG15C
KEGG pathway rud00450
Organism: Rufibacter sp. DG15C (Prokaryotes > Bacteria > Bacteroidota > Rufibacter)
Derived from the reference map by orthology, which does not show that the pathway is active here.
Class: Metabolism > Metabolism of other amino acids

## Reactions
- Se-Methyl-L-selenocysteine => Methaneselenol. Se-Methyl-L-selenocysteine + H2O <=> Pyruvate + Ammonia + Methaneselenol (R09366, EC 4.4.1.1). Catalysed by cystathionine gamma-lyase: TH61_02765.
- Selenohomocysteine => L-Selenomethionine. Selenohomocysteine + 5-Methyltetrahydropteroyltri-L-glutamate <=> L-Selenomethionine + Tetrahydropteroyltri-L-glutamate (R09365, EC 2.1.1.13). Catalysed by 5-methyltetrahydrofolate--homocysteine methyltransferase: TH61_03215.
- L-Selenomethionine => Methaneselenol. L-Selenomethionine + H2O <=> Methaneselenol + Ammonia + 2-Oxobutanoate (R04770, EC 4.4.1.1). Catalysed by cystathionine gamma-lyase: TH61_02765.
- L-Selenomethionine => Selenomethionyl-tRNA(Met). ATP + L-Selenomethionine + tRNA(Met) <=> AMP + Diphosphate + Selenomethionyl-tRNA(Met) (R04773, EC 6.1.1.10). Catalysed by methionyl-tRNA synthetase: TH61_02990.
- Selenite => Hydrogen selenide. Hydrogen selenide + 3 NADP+ + 3 H2O <=> Selenite + 3 NADPH + 5 H+ (R03596, EC 1.8.1.9). Catalysed by thioredoxin reductase (NADPH): TH61_11310, TH61_14680.
- Methylselenic acid => Methaneselenol. 2 NADPH + 2 H+ + Methylselenic acid <=> 2 NADP+ + 2 H2O + Methaneselenol (R09372, EC 1.8.1.9). Catalysed by thioredoxin reductase (NADPH): TH61_11310, TH61_14680.
